UDP-alpha-D-glucuronate biosynthesis in Chitinophaga dinghuensis

Class: Nucleotide-sugar biosynthesis. Proteins placed by automatic annotation (unreviewed entries).

Sub-pathway: UDP-alpha-D-glucuronate from UDP-alpha-D-glucose
Step 1 of 1: UDP-glucose 6-dehydrogenase (EC 1.1.1.22). Genes: CLV59_101114 (A0A327W9T7)
  UDP-alpha-D-glucose + 2 NAD(+) + H2O = UDP-alpha-D-glucuronate + 2 NADH + 3 H(+) [RHEA:23596]
